EMBL GEMs Vibrio sonorensis CAIM 1076: Aromatic Compounds Degradation, B Ketoadipate pathway
Organism: Vibrio sonorensis CAIM 1076
4 reactions and 2 genes.
The model file names no subsystems; reactions are grouped by the subsystem or pathway that their identifiers have in BiGG, VMH, KEGG or MetaCyc, so a group may be only a fragment of its pathway.

- O2 + 3,4-Dihydroxybenzoate -> 2 H+ + Cis,cis-Butadiene-1,2,4-tricarboxylate in the cytosol. Protocatechuate 3 4 dioxygenase (EC 1.13.11.3), no gene assigned.
- H+ + Cis,cis-Butadiene-1,2,4-tricarboxylate -> 4-Carboxymuconolactone in the cytosol. MUCCY kt (EC 5.5.1.2), no gene assigned.
- H+ + 4-Carboxymuconolactone -> CO2 + 5-Oxo-4,5-dihydrofuran-2-acetate in the cytosol. 4CMLCL kt (EC 4.1.1.44), no gene assigned.
- H2O + 5-Oxo-4,5-dihydrofuran-2-acetate -> H+ + 3-Oxoadipate in the cytosol. 3-oxoadipate enol-lactone hydrolase (EC 3.1.1.24), encoded by WP_070962222.1 or WP_070967571.1.